Organism: Jimgerdemannia flammicorona. Proteins placed by automatic annotation (unreviewed entries).

Member: glutathione gamma-glutamate hydrolase (EC 3.4.19.13); gamma-glutamyltransferase (EC 2.3.2.2). Genes: BC936DRAFT_147932 (A0A433D440)
  glutathione + H2O = L-cysteinylglycine + L-glutamate [RHEA:28807]
  an N-terminal (5-L-glutamyl)-[peptide] + an alpha-amino acid = 5-L-glutamyl amino acid + an N-terminal L-alpha-aminoacyl-[peptide] [RHEA:23904]
  an S-substituted glutathione + H2O = an S-substituted L-cysteinylglycine + L-glutamate [RHEA:59468]

Pathway: glutathione metabolism (sulfur metabolism) in Jimgerdemannia flammicorona.
